# Spmip2
Organism: Rattus norvegicus (translated from human by orthology)
Identifier: D4A0C9

Regulation collected from pathway and interaction resources:
A0A0G2JSI8 regulates transcription of Spmip2 [HTRIdb; PMID 20610535]
Foxp3 regulates transcription of Spmip2 [HTRIdb; PMID 20554955]